MapMan bin: RNA processing > RNA surveillance > exosome complex > EXO9 core complex > component MTR3/RRP41L
Species: Trifolium pratense
Database: MapMan bin assignment (PLAZA 5.0)
Identifier: 16.4.1.1.9
Parent bin: RNA processing > RNA surveillance > exosome complex > EXO9 core complex

Genes assigned to this bin (2):
- TPR.G6155
- TPR.G10725
